MapMan bin: Multi-process regulation > TOR (Target Of Rapamycin) signalling
Species: Chenopodium quinoa
Database: MapMan bin assignment (MapMan store resource 546)
Identifier: 27.10
Parent bin: Multi-process regulation
Child terms with annotated genes: Multi-process regulation > TOR (Target Of Rapamycin) signalling > TORC complex (7); Multi-process regulation > TOR (Target Of Rapamycin) signalling > TOR kinase substrates (11); Multi-process regulation > TOR (Target Of Rapamycin) signalling > protein kinase (YAK1) (2)

Multi-process regulation > TOR (Target Of Rapamycin) signalling > TORC complex (7):
- aur62025989-ra
- aur62006388-ra
- aur62029728-ra
- aur62024392-ra
- aur62030874-ra
- aur62026368-ra
- aur62027030-ra

Multi-process regulation > TOR (Target Of Rapamycin) signalling > TOR kinase substrates (11):
- aur62032541-ra
- aur62021786-ra
- aur62034927-ra
- aur62025749-ra
- aur62008310-ra
- aur62026607-ra
- aur62019411-ra
- aur62006083-ra
- aur62030584-ra
- aur62029787-ra
- aur62001259-ra

Multi-process regulation > TOR (Target Of Rapamycin) signalling > protein kinase (YAK1) (2):
- aur62002097-ra
- aur62028215-ra
